One carbon pool by folate - Dyadobacter endophyticus
KEGG pathway dend00670
Organism: Dyadobacter endophyticus (Prokaryotes > Bacteria > Bacteroidota > Dyadobacter)
Projected from a reference pathway through KEGG orthologs, so not all of it need apply to this organism.
Only part of this genome's gene assignments is listed here.
Class: Metabolism > Metabolism of cofactors and vitamins

## Methionine degradation (module M00035, partly present)
Step 1: L-Methionine => S-Adenosyl-L-methionine. Orthophosphate + Diphosphate + S-Adenosyl-L-methionine <=> ATP + L-Methionine + H2O (R00177, EC 2.5.1.6). Catalysed by S-adenosylmethionine synthetase: metK (ACN9ML_18930).
Step 2: S-Adenosyl-L-methionine => S-Adenosyl-L-homocysteine. Reaction R04858.
Step 3: S-Adenosyl-L-homocysteine => L-Homocysteine. S-Adenosyl-L-homocysteine + H2O <=> Adenosine + L-Homocysteine (R00192, EC 3.13.2.1). Catalysed by adenosylhomocysteinase: ahcY (ACN9ML_25735).
Step 4: L-Serine + L-Homocysteine => L-Cystathionine. Reaction R01290.

## Further reactions
- Tetrahydrofolate <=> 5,10-Methylenetetrahydrofolate. 5,10-Methylenetetrahydrofolate + Glycine + H2O <=> Tetrahydrofolate + L-Serine (R00945, EC 2.1.2.1). Catalysed by glycine hydroxymethyltransferase: glyA (ACN9ML_22085).
- L-Cystathionine => L-Cysteine. L-Cystathionine + H2O <=> L-Cysteine + Ammonia + 2-Oxobutanoate (R01001, EC 4.4.1.1). Catalysed by cystathionine gamma-lyase: ACN9ML_22900.
- 5-Methyltetrahydrofolate <=> Tetrahydrofolate. 5-Methyltetrahydrofolate + L-Homocysteine <=> Tetrahydrofolate + L-Methionine (R00946, EC 2.1.1.13). Catalysed by 5-methyltetrahydrofolate--homocysteine methyltransferase: metH (ACN9ML_16365).
- Tetrahydrofolate <=> 5,10-Methylenetetrahydrofolate. [Protein]-S8-aminomethyldihydrolipoyllysine + Tetrahydrofolate <=> Dihydrolipoylprotein + 5,10-Methylenetetrahydrofolate + Ammonia (R04125, EC 2.1.2.10). Catalysed by glycine cleavage system T protein (aminomethyltransferase): gcvT (ACN9ML_25895).
- 5,10-Methylenetetrahydrofolate => 5-Methyltetrahydrofolate. 5-Methyltetrahydrofolate + NAD+ <=> 5,10-Methylenetetrahydrofolate + NADH + H+ (R07168, EC 1.5.1.54). Catalysed by methylenetetrahydrofolate reductase (NADH): metF (ACN9ML_15575).
- 5,10-Methenyltetrahydrofolate => Folinic acid. Folinic acid <=> 5,10-Methenyltetrahydrofolate + H2O (R02300, EC 2.1.2.10). Catalysed by glycine cleavage system T protein (aminomethyltransferase): gcvT.
- 5,10-Methenyltetrahydrofolate => Tetrahydrofolate. 5'-Phosphoribosylglycinamide + 5,10-Methenyltetrahydrofolate + H2O <=> 5'-Phosphoribosyl-N-formylglycinamide + Tetrahydrofolate (R04326, EC 2.1.2.2). Catalysed by phosphoribosylglycinamide formyltransferase 1: purN (ACN9ML_14715).
- 10-Formyltetrahydrofolate => Tetrahydrofolate. 10-Formyltetrahydrofolate + H2O <=> Formate + Tetrahydrofolate (R00944, EC 3.5.1.10). Catalysed by formyltetrahydrofolate deformylase: purU (ACN9ML_21350).
- 10-Formyltetrahydrofolate <=> Tetrahydrofolate. 10-Formyltetrahydrofolate + 5'-Phosphoribosylglycinamide <=> Tetrahydrofolate + 5'-Phosphoribosyl-N-formylglycinamide (R04325, EC 2.1.2.2). Catalysed by phosphoribosylglycinamide formyltransferase 1: purN.
- 10-Formyltetrahydrofolate <=> Tetrahydrofolate. 10-Formyltetrahydrofolate + 1-(5'-Phosphoribosyl)-5-amino-4-imidazolecarboxamide <=> Tetrahydrofolate + 1-(5'-Phosphoribosyl)-5-formamido-4-imidazolecarboxamide (R04560, EC 2.1.2.3). Catalysed by phosphoribosylaminoimidazolecarboxamide formyltransferase / IMP cyclohydrolase: purH (ACN9ML_17900).

## Other genes on the map
- gcvP (ACN9ML_23345): aminomethyl-transferring glycine dehydrogenase [K00281; EC 1.4.4.2]
- lpdA (ACN9ML_22950): dihydrolipoyl dehydrogenase [K00382; EC 1.8.1.4]
- gcvH (ACN9ML_25475): glycine cleavage system H protein [K02437]

## Modules complete in this genome
- Glycine cleavage system (M00621)
